# RNA processing > pre-mRNA splicing > spliceosome-associated non-snRNP MOS4-associated complex (MAC) > associated components > component Bud31

Organism: Salvia bowleyana
Source: MapMan bin assignment (PLAZA 5.0)

Genes assigned to this bin (1):
- SalBow5G0056

Identifier: 16.2.5.2.9
Parent bin: RNA processing > pre-mRNA splicing > spliceosome-associated non-snRNP MOS4-associated complex (MAC) > associated components
